Organism: Bradyrhizobium lablabi. Proteins placed by automatic annotation (unreviewed entries).

Other members. Genes: lspA (CQ14_36675, A0A0R3MCC7), lspA (SAMN05444159_5275, A0A1M6YND0)

Pathway: lipoprotein biosynthesis (signal peptide cleavage) (protein modification) in Bradyrhizobium lablabi.
